5-phospho-alpha-D-ribose 1-diphosphate biosynthesis in Methylococcus capsulatus str. Bath

Class: Metabolic intermediate biosynthesis. Proteins placed by automatic annotation (unreviewed entries).

Sub-pathway: 5-phospho-alpha-D-ribose 1-diphosphate from D-ribose 5-phosphate (route I)
Step 1 of 1: ribose-phosphate diphosphokinase (EC 2.7.6.1). Genes: prsA (MCA1056, Q60A16)
  D-ribose 5-phosphate + ATP = 5-phospho-alpha-D-ribose 1-diphosphate + AMP + H(+) [RHEA:15609]
